Sphingolipid metabolism in Smittium culicis

Class: Lipid metabolism. Proteins placed by automatic annotation (unreviewed entries).

Other members. Genes: AYI69_g9608 (A0A1R1XBL4), AYI69_g9363 (A0A1R1XD83), AYI69_g5876 (A0A1R1Y2T4), AYI70_g2875 (A0A1R1Y614)
